Pathway: sodium salicylate pharmacodynamics pathway
Species: Rattus rattus
Database: Rat Genome Database Pathway Ontology annotations
Description: The pathway of salicylic acid-target interaction and of the biochemical or physiological responses to drug. Sodium salicylate is used as an analgesic and antipyretic. Genetic variations can cause differences in the response of the organism to the drug.
Identifier: PW:0002462
Parent terms: is a sodium salicylate drug pathway
Evidence codes: ISO sequence orthology

Genes annotated directly: ISO from SMPDB (18):
- Alox12 (arachidonate 12-lipoxygenase, 12S type)
- Alox12b (arachidonate 12-lipoxygenase, 12R type)
- Alox15b (arachidonate 15-lipoxygenase type B)
- Alox5 (arachidonate 5-lipoxygenase)
- Ephx2 (epoxide hydrolase 2)
- Ggt1 (gamma-glutamyltransferase 1)
- Gpx1 (glutathione peroxidase 1)
- LOC116890905 (cytochrome P450 2E1)
- LOC116896241 (cytochrome P450 2U1)
- Lta4h (leukotriene A4 hydrolase)
- Ltc4s (leukotriene C4 synthase)
- Prxl2b (peroxiredoxin like 2B)
- Ptgds (prostaglandin D2 synthase)
- Ptges (prostaglandin E synthase)
- Ptgis (prostaglandin I2 synthase)
- Ptgs1 (prostaglandin-endoperoxide synthase 1)
- Ptgs2 (prostaglandin-endoperoxide synthase 2)
- Tbxas1 (thromboxane A synthase 1)
